Organism: Elusimicrobium minutum Pei191, genome GCF_000020145.1 (Other_Bacteria); 4 of 8 orthologous groups of one pathway present.

- PdxB, 4-phosphoerythronate dehydrogenase (COG1052; EC 1.1.1.290): EMIN_RS05180 (WP_012415181.1, 338 aa)
  4-phospho-D-erythronate + NAD(+) = (R)-3-hydroxy-2-oxo-4-phosphooxybutanoate + NADH + H(+)
- dxs, Deoxyxylulose-5-phosphate synthase (COG1154; EC 2.2.1.7): EMIN_RS01350 (WP_012414445.1, 621 aa)
  D-glyceraldehyde 3-phosphate + pyruvate + H(+) = 1-deoxy-D-xylulose 5-phosphate + CO2
- pdxA, 4-hydroxy-L-threonine phosphate dehydrogenase PdxA (COG1995; EC 1.1.1.262): EMIN_RS07555 (WP_012415645.1, 309 aa)
  4-(phosphooxy)-L-threonine + NAD(+) = 3-amino-2-oxopropyl phosphate + CO2 + NADH
- pdxJ, Pyridoxine 5'-phosphate synthase PdxJ (COG0854; EC 2.6.99.2): EMIN_RS06715 (WP_012415485.1, 242 aa)
  3-amino-2-oxopropyl phosphate + 1-deoxy-D-xylulose 5-phosphate = pyridoxine 5'-phosphate + phosphate + 2 H2O + H(+)
Not found in this genome: pdxK (COG2240), pdxH (COG0259), SNZ1 (COG0214), SNZ2 (COG0311)

Pathway or system: Pyridoxal phosphate biosynthesis.
